Galactose metabolism in Acetivibrio clariflavus DSM 19732

Class: Carbohydrate metabolism. Proteins placed by automatic annotation (unreviewed entries).

Member: UDP-glucose 4-epimerase (EC 5.1.3.2). Genes: Clocl_1229 (G8LYY8)
  UDP-alpha-D-glucose = UDP-alpha-D-galactose [RHEA:22168]
